L-threonine biosynthesis in Corynebacterium hiratae

Class: Amino-acid biosynthesis. Proteins placed by automatic annotation (unreviewed entries).

Sub-pathway: L-threonine from L-aspartate
Step 1 of 5: aspartate kinase (EC 2.7.2.4). Genes: FNY97_00245 (A0A553G4E3)
  L-aspartate + ATP = 4-phospho-L-aspartate + ADP [RHEA:23776]
Step 2 of 5: aspartate-semialdehyde dehydrogenase (EC 1.2.1.11). Genes: asd (FNY97_00240, A0A553G4F2)
  L-aspartate 4-semialdehyde + phosphate + NADP(+) = 4-phospho-L-aspartate + NADPH + H(+) [RHEA:24284]
Step 3 of 5: homoserine dehydrogenase (EC 1.1.1.3). Genes: FNY97_06970 (A0A553FWI2)
  L-homoserine + NAD(+) = L-aspartate 4-semialdehyde + NADH + H(+) [RHEA:15757]
  L-homoserine + NADP(+) = L-aspartate 4-semialdehyde + NADPH + H(+) [RHEA:15761]
Step 4 of 5: homoserine kinase (EC 2.7.1.39). Genes: thrB (FNY97_06975, A0A553FWF1)
  L-homoserine + ATP = O-phospho-L-homoserine + ADP + H(+) [RHEA:13985]
